Vitamin B2 metabolism in Ochrobactrum anthropi FRAF13
Subsystem of AGORA2 Ochrobactrum anthropi FRAF13, a genome-scale metabolic model of Ochrobactrum anthropi FRAF13, version 2.01. It holds 10 reactions and 8 genes.
Reactions are grouped by the subsystem they have in other AGORA2 strains.

reaction | equation | compartment | EC | gene rule | PMID
DB4PS: 3,4-Dihydroxy-2-butanone-4-phosphate synthase | D-ribulose 5-phosphate(2-) -> 3,4-dihydroxy-2-butanone 4-phosphate + Formate + H+ | cytoplasm | 4.1.99.12 | Ochrobactrum_anthropi_FRAF13__.RAST.CDS.841 and Ochrobactrum_anthropi_FRAF13__.RAST.CDS.841 | -
RBFSa: riboflavin synthase | 4-(1-D-Ribitylamino)-5-aminouracil + 3,4-dihydroxy-2-butanone 4-phosphate -> 6,7-Dimethyl-8-(1-D-ribityl)lumazine + 2 H2O + phosphate | cytoplasm | 2.5.1.9 | Ochrobactrum_anthropi_FRAF13__.RAST.CDS.3432 or Ochrobactrum_anthropi_FRAF13__.RAST.CDS.3051 | -
RBFSb: riboflavin synthase | 2 6,7-Dimethyl-8-(1-D-ribityl)lumazine -> 4-(1-D-Ribitylamino)-5-aminouracil + Riboflavin | cytoplasm | 2.5.1.9 | Ochrobactrum_anthropi_FRAF13__.RAST.CDS.3431 | -
RBFK: Riboflavin Kinase | ATP + Riboflavin -> ADP + FMN + H+ | cytoplasm | 2.7.1.26 | Ochrobactrum_anthropi_FRAF13__.RAST.CDS.2554 and Ochrobactrum_anthropi_FRAF13__.RAST.CDS.2554 | -
FMNAT: FMN Adenylyltransferase | ATP + FMN + H+ -> FAD + Diphosphate | cytoplasm | 2.7.7.2 | Ochrobactrum_anthropi_FRAF13__.RAST.CDS.2554 and Ochrobactrum_anthropi_FRAF13__.RAST.CDS.2554 | -
FERO: Ferroxidase | 4 Fe2+ + 4 H+ + O2 -> 4 Fe3+ + 2 H2O | cytoplasm | 1.16.3.1 | Ochrobactrum_anthropi_FRAF13__.RAST.CDS.285 | -
GTPCII: GTP cyclohydrolase II | GTP + 3 H2O -> 2,5-Diamino-6-hydroxy-4-(5-phosphoribosylamino)-pyrimidine + Formate + 2 H+ + Diphosphate | cytoplasm | 3.5.4.25 | Ochrobactrum_anthropi_FRAF13__.RAST.CDS.841 | -
DHPPDA: diaminohydroxyphosphoribosylaminopyrimidine deaminase | 2,5-Diamino-6-hydroxy-4-(5-phosphoribosylamino)-pyrimidine + H2O + H+ -> 5-Amino-6-(5-phosphoribosylamino)uracil + Ammonium | cytoplasm | 3.5.4.26 | Ochrobactrum_anthropi_FRAF13__.RAST.CDS.3430 and Ochrobactrum_anthropi_FRAF13__.RAST.CDS.3430 | -
APRAUR: 5-amino-6-(5-phosphoribosylamino)uracil reductase | 5-Amino-6-(5-phosphoribosylamino)uracil + H+ + NADPH -> 5-Amino-6-(5-phosphoribitylamino)uracil + NADP+ | cytoplasm | 1.1.1.193 | Ochrobactrum_anthropi_FRAF13__.RAST.CDS.3430 | -
GTPDPK: GTP diphosphokinase | ATP + GTP -> AMP + Guanosine 3-diphosphate 5-triphosphate + H+ | cytoplasm | 2.7.6.5 | Ochrobactrum_anthropi_FRAF13__.RAST.CDS.3309 | -

Genes: Ochrobactrum_anthropi_FRAF13__.RAST.CDS.3430, Ochrobactrum_anthropi_FRAF13__.RAST.CDS.841, Ochrobactrum_anthropi_FRAF13__.RAST.CDS.285, Ochrobactrum_anthropi_FRAF13__.RAST.CDS.2554, Ochrobactrum_anthropi_FRAF13__.RAST.CDS.3309, Ochrobactrum_anthropi_FRAF13__.RAST.CDS.3432, Ochrobactrum_anthropi_FRAF13__.RAST.CDS.3051, Ochrobactrum_anthropi_FRAF13__.RAST.CDS.3431